Metabolic network rhea_BURPS of Burkholderia pseudomallei (strain K96243): one group of reactions.

- phospholipase C: a 1,2-diacyl-sn-glycerol + phosphocholine <=> a 1,2-diacyl-sn-glycero-3-phosphocholine + H2O [generic compartment 1]. Genes: BPSL2403
- D-aminoacyl-tRNA deacylase: a tRNA + a D-alpha-amino acid <=> a D-aminoacyl-tRNA + H2O [generic compartment 1]. Genes: BPSL2903
- protein-glutamate methylesterase: L-glutamyl-[protein] + methanol <=> [protein]-L-glutamate 5-O-methyl ester + H2O [generic compartment 1]. Genes: BPSL3301 or BPSS1870
- D-aminoacyl-tRNA deacylase: glycyl-tRNA(Ala) + H2O <=> tRNA(Ala) + glycine [generic compartment 1]. Genes: BPSL2903
- peptidyl-tRNA hydrolase: a tRNA + an N-acyl-L-amino acid <=> an N-acyl-L-alpha-aminoacyl-tRNA + H2O [generic compartment 1]. Genes: BPSL0519
- hydroxybutyrate-dimer hydrolase: 2 (R)-3-hydroxybutanoate + H(+) <=> (3R)-hydroxybutanoate dimer + H2O [generic compartment 1]. Genes: BPSL2716
- 5'-nucleotidase: a ribonucleoside + phosphate <=> a ribonucleoside 5'-phosphate + H2O [generic compartment 1]. Genes: BPSL1502
- fructose-bisphosphatase: beta-D-fructose 6-phosphate + phosphate <=> beta-D-fructose 1,6-bisphosphate + H2O [generic compartment 1]. Genes: BPSL2547

Group: Hydrolases: acting on ester bonds (EC 3.1)
